Glycine biosynthesis in Novilysobacter ciconiae

Class: Amino-acid biosynthesis. Proteins placed by automatic annotation (unreviewed entries).

Sub-pathway: glycine from L-serine
Step 1 of 1: glycine hydroxymethyltransferase (EC 2.1.2.1). Genes: glyA (INQ41_02245, A0A7S6ZSP9)
  (6R)-5,10-methylene-5,6,7,8-tetrahydrofolate + glycine + H2O = (6S)-5,6,7,8-tetrahydrofolate + L-serine [RHEA:15481]
